Histidine biosynthesis in Tenacibaculum dicentrarchi AY7486TD

Genome GCA_001483385.1 (Bacteroidota); 10 of 11 orthologous groups present.

- PrsA, Phosphoribosylpyrophosphate synthetase (COG0462; EC 2.7.6.1): AUW17_00535 (ALU73874.1, 313 aa), AUW17_09465 (ALU75476.1, 252 aa)
  D-ribose 5-phosphate + ATP = 5-phospho-alpha-D-ribose 1-diphosphate + AMP + H(+)
- HisG, ATP phosphoribosyltransferase (COG0040; EC 2.4.2.17): AUW17_07425 (ALU75098.1, 285 aa)
  1-(5-phospho-beta-D-ribosyl)-ATP + diphosphate = 5-phospho-alpha-D-ribose 1-diphosphate + ATP
- HisI2, Phosphoribosyl-ATP pyrophosphohydrolase (COG0140; EC 3.6.1.31): AUW17_07390 (ALU76137.1, 196 aa)
  1-(5-phospho-beta-D-ribosyl)-ATP + H2O = 1-(5-phospho-beta-D-ribosyl)-5'-AMP + diphosphate + H(+)
- HisI1, Phosphoribosyl-AMP cyclohydrolase (COG0139; EC 3.5.4.19): AUW17_07390 (ALU76137.1, 196 aa)
  1-(5-phospho-beta-D-ribosyl)-5'-AMP + H2O = 1-(5-phospho-beta-D-ribosyl)-5-[(5-phospho-beta-D-ribosylamino)methylideneamino]imidazole-4-carboxamide
- HisA, Phosphoribosylformimino-5-aminoimidazole carboxamide ribonucleotide (ProFAR) isomerase (COG0106; EC 5.3.1.16): AUW17_07400 (ALU75094.1, 237 aa)
  1-(5-phospho-beta-D-ribosyl)-5-[(5-phospho-beta-D-ribosylamino)methylideneamino]imidazole-4-carboxamide = 5-[(5-phospho-1-deoxy-D-ribulos-1-ylimino)methylamino]-1-(5-phospho-beta-D-ribosyl)imidazole-4-carboxamide
- HisF, Imidazole glycerol-phosphate, synthase subunit (COG0107; EC 4.3.2.10): AUW17_07395 (ALU75093.1, 250 aa)
  5-[(5-phospho-1-deoxy-D-ribulos-1-ylimino)methylamino]-1-(5-phospho-beta-D-ribosyl)imidazole-4-carboxamide + L-glutamine = D-erythro-1-(imidazol-4-yl)glycerol 3-phosphate + 5-amino-1-(5-phospho-beta-D-ribosyl)imidazole-4-carboxamide + L-glutamate + H(+)
- HisH, Imidazole glycerol-phosphate synthase, glutamine amidotransferase subunit (COG0118; EC 4.3.2.10): AUW17_07405 (ALU75095.1, 203 aa)
  5-[(5-phospho-1-deoxy-D-ribulos-1-ylimino)methylamino]-1-(5-phospho-beta-D-ribosyl)imidazole-4-carboxamide + L-glutamine = D-erythro-1-(imidazol-4-yl)glycerol 3-phosphate + 5-amino-1-(5-phospho-beta-D-ribosyl)imidazole-4-carboxamide + L-glutamate + H(+)
- HisB2, Imidazole glycerol-phosphate dehydratase (COG0131; EC 4.2.1.19): AUW17_07410 (ALU75096.1, 377 aa)
  D-erythro-1-(imidazol-4-yl)glycerol 3-phosphate = 3-(imidazol-4-yl)-2-oxopropyl phosphate + H2O
- HisB1/GmhB, Histidinol phosphatase, HAD superfamily (COG0241; EC 3.1.3.15): AUW17_07410 (ALU75096.1, 377 aa)
  L-histidinol phosphate + H2O = L-histidinol + phosphate
- HisD, Histidinol dehydrogenase (COG0141; EC 1.1.1.23): AUW17_07420 (ALU76138.1, 429 aa)
  L-histidinol + 2 NAD(+) + H2O = L-histidine + 2 NADH + 3 H(+)
Not found in this genome: HIS2 (COG1387)
